# EAF2
Organism: Homo sapiens
Evidence: text mining, prediction, high-throughput screens or automatic expansion of pathway diagrams; not curated as such by hand
Identifier: Q96CJ1
Protein name: ELL-associated factor 2

Text-mined or predicted regulation:
Transcription factors without a cited paper, each regulates transcription of EAF2: CEBPB, EP300, FOS, JUN, JUND, MAX [ENCODE-distal]; CTCF, TP53 [PAZAR, DoRothEA confidence D]; SPI1 [ARACNe-GTEx, PAZAR, DoRothEA confidence D]